UDP-N-acetyl-alpha-D-glucosamine biosynthesis in Corethrella appendiculata

Class: Nucleotide-sugar biosynthesis. Proteins placed by automatic annotation (unreviewed entries).

Sub-pathway: alpha-D-glucosamine 6-phosphate from D-fructose 6-phosphate
Step 1 of 1: glutamine--fructose-6-phosphate transaminase (isomerizing) (EC 2.6.1.16). Genes: U5ELS3, U5EXS6
  D-fructose 6-phosphate + L-glutamine = D-glucosamine 6-phosphate + L-glutamate [RHEA:13237]
